# Amino acid metabolism > serine group amino acid biosynthesis > glycine > serine hydroxymethyltransferase (SHM)

Organism: Physcomitrium patens
Source: MapMan bin assignment (MapMan store resource 542)

Genes assigned to this bin (3):
- pp3c15_6270v3.1
- pp3c4_11810v3.1
- pp3c4_20570v3.1

Identifier: 4.4.3.1
Parent bin: Amino acid metabolism > serine group amino acid biosynthesis > glycine
